# RNA processing > organelle machinery > RNA modification > C-to-U RNA editing > PPR-type RNA editing factor activities > RNA editing factor (MEF12)

Organism: Daucus carota
Source: MapMan bin assignment (PLAZA 5.0)

Genes assigned to this bin (1):
- DCAR_001108

Identifier: 16.11.3.3.4.10
Parent bin: RNA processing > organelle machinery > RNA modification > C-to-U RNA editing > PPR-type RNA editing factor activities
